# Other glycan degradation - Temnothorax longispinosus
KEGG pathway tln00511
Organism: Temnothorax longispinosus (Eukaryotes > Animals > Insects > Hymenoptera)
The steps and any description are KEGG's general ones. This genome's genes are matched to them by orthology.
Only part of this genome's gene assignments is listed here.
Class: Metabolism > Glycan biosynthesis and metabolism

Genes:
* Alpha-man-iib (139816429): alpha-mannosidase [K01191; EC 3.2.1.24]
* Beta-man (139812113): beta-mannosidase [K01192; EC 3.2.1.25]
* 139810340: lysosomal acid glucosylceramidase-like isoform X1 [K01201; EC 3.2.1.45]
* Fuca (139815612): alpha-L-fucosidase [K01206; EC 3.2.1.51]
* 139815934: N4-(beta-N-acetylglucosaminyl)-L-asparaginase [K01444; EC 3.5.1.26]
* 139810766: lysosomal alpha-mannosidase-like isoform X1 [K12311; EC 3.2.1.24]
* Hexo1 (139811562): hexosaminidase [K12373; EC 3.2.1.52]
* 139820664: hexosaminidase [K12373; EC 3.2.1.52]
* 139808887: hexosaminidase D [K14459; EC 3.2.1.52]
* 139821967: hexosaminidase D [K14459; EC 3.2.1.52]
* Fdl (139811893): beta-hexosaminidase Fdl [K20730; EC 3.2.1.52]
